AGORA2 Lachnospiraceae nov ERR1204044: Transport, extracellular (part 2 of 2)
Organism: Lachnospiraceae nov ERR1204044
104 reactions and 96 genes.
Reactions are grouped by the subsystem they have in other AGORA2 strains.

reaction | equation | compartment | EC | gene rule | PMID
GLYCYSabc: Gly-Cys ABC transporter | ATP [cytoplasm] + Gly-Cys [extracellular] + H2O [cytoplasm] -> ADP [cytoplasm] + Gly-Cys [cytoplasm] + H+ [cytoplasm] + phosphate [cytoplasm] | several | - | ERR1204044.contigs.RAST.CDS.2424 or ERR1204044.contigs.RAST.CDS.1541 or ERR1204044.contigs.RAST.CDS.170 or ERR1204044.contigs.RAST.CDS.1256 or ERR1204044.contigs.RAST.CDS.1959 or ERR1204044.contigs.RAST.CDS.479 or ERR1204044.contigs.RAST.CDS.1334 or ERR1204044.contigs.RAST.CDS.1539 or ERR1204044.contigs.RAST.CDS.1258 or ERR1204044.contigs.RAST.CDS.1961 or ERR1204044.contigs.RAST.CDS.1958 or ERR1204044.contigs.RAST.CDS.480 or ERR1204044.contigs.RAST.CDS.1540 or ERR1204044.contigs.RAST.CDS.1257 or ERR1204044.contigs.RAST.CDS.1335 or ERR1204044.contigs.RAST.CDS.2496 or ERR1204044.contigs.RAST.CDS.2495 or ERR1204044.contigs.RAST.CDS.2494 or ERR1204044.contigs.RAST.CDS.1333 or ERR1204044.contigs.RAST.CDS.2428 or ERR1204044.contigs.RAST.CDS.1255 or ERR1204044.contigs.RAST.CDS.906 or ERR1204044.contigs.RAST.CDS.1537 or ERR1204044.contigs.RAST.CDS.1957 | -
GLYGLNabc: Glycyl-L-glutamine transport via ABC system | ATP [cytoplasm] + Glycyl-L-glutamine [extracellular] + H2O [cytoplasm] -> ADP [cytoplasm] + Glycyl-L-glutamine [cytoplasm] + H+ [cytoplasm] + phosphate [cytoplasm] | several | - | ERR1204044.contigs.RAST.CDS.170 or ERR1204044.contigs.RAST.CDS.1541 or ERR1204044.contigs.RAST.CDS.2424 or ERR1204044.contigs.RAST.CDS.1256 or ERR1204044.contigs.RAST.CDS.479 or ERR1204044.contigs.RAST.CDS.1959 or ERR1204044.contigs.RAST.CDS.1334 or ERR1204044.contigs.RAST.CDS.1961 or ERR1204044.contigs.RAST.CDS.1258 or ERR1204044.contigs.RAST.CDS.1539 or ERR1204044.contigs.RAST.CDS.1958 or ERR1204044.contigs.RAST.CDS.480 or ERR1204044.contigs.RAST.CDS.1540 or ERR1204044.contigs.RAST.CDS.1257 or ERR1204044.contigs.RAST.CDS.1335 or ERR1204044.contigs.RAST.CDS.2495 or ERR1204044.contigs.RAST.CDS.2496 or ERR1204044.contigs.RAST.CDS.1255 or ERR1204044.contigs.RAST.CDS.906 or ERR1204044.contigs.RAST.CDS.2428 or ERR1204044.contigs.RAST.CDS.2494 or ERR1204044.contigs.RAST.CDS.1333 or ERR1204044.contigs.RAST.CDS.1957 or ERR1204044.contigs.RAST.CDS.1537 | -
GLYGLUabc: Glycyl-L-glutamate transport via ABC system | ATP [cytoplasm] + Glycyl-L-glutamate [extracellular] + H2O [cytoplasm] -> ADP [cytoplasm] + Glycyl-L-glutamate [cytoplasm] + H+ [cytoplasm] + phosphate [cytoplasm] | several | - | ERR1204044.contigs.RAST.CDS.1256 or ERR1204044.contigs.RAST.CDS.2424 or ERR1204044.contigs.RAST.CDS.1541 or ERR1204044.contigs.RAST.CDS.170 or ERR1204044.contigs.RAST.CDS.1334 or ERR1204044.contigs.RAST.CDS.1959 or ERR1204044.contigs.RAST.CDS.479 or ERR1204044.contigs.RAST.CDS.1258 or ERR1204044.contigs.RAST.CDS.1539 or ERR1204044.contigs.RAST.CDS.1961 or ERR1204044.contigs.RAST.CDS.1540 or ERR1204044.contigs.RAST.CDS.1335 or ERR1204044.contigs.RAST.CDS.1257 or ERR1204044.contigs.RAST.CDS.1958 or ERR1204044.contigs.RAST.CDS.480 or ERR1204044.contigs.RAST.CDS.2496 or ERR1204044.contigs.RAST.CDS.2495 or ERR1204044.contigs.RAST.CDS.2428 or ERR1204044.contigs.RAST.CDS.906 or ERR1204044.contigs.RAST.CDS.1255 or ERR1204044.contigs.RAST.CDS.2494 or ERR1204044.contigs.RAST.CDS.1333 or ERR1204044.contigs.RAST.CDS.1537 or ERR1204044.contigs.RAST.CDS.1957 | -
GLYLEUPEPT1tc: Transport of Glycylleucine by the Apical Pept1 Amino Acid Transporters | Glycylleucine [extracellular] + H+ [extracellular] -> Glycylleucine [cytoplasm] + H+ [cytoplasm] | several | - | ERR1204044.contigs.RAST.CDS.1256 or ERR1204044.contigs.RAST.CDS.1541 or ERR1204044.contigs.RAST.CDS.2424 or ERR1204044.contigs.RAST.CDS.170 or ERR1204044.contigs.RAST.CDS.1334 or ERR1204044.contigs.RAST.CDS.1959 or ERR1204044.contigs.RAST.CDS.479 or ERR1204044.contigs.RAST.CDS.1961 or ERR1204044.contigs.RAST.CDS.1258 or ERR1204044.contigs.RAST.CDS.1539 or ERR1204044.contigs.RAST.CDS.1958 or ERR1204044.contigs.RAST.CDS.480 or ERR1204044.contigs.RAST.CDS.1540 or ERR1204044.contigs.RAST.CDS.1335 or ERR1204044.contigs.RAST.CDS.1257 or ERR1204044.contigs.RAST.CDS.2496 or ERR1204044.contigs.RAST.CDS.2495 or ERR1204044.contigs.RAST.CDS.2428 or ERR1204044.contigs.RAST.CDS.906 or ERR1204044.contigs.RAST.CDS.1255 or ERR1204044.contigs.RAST.CDS.1333 or ERR1204044.contigs.RAST.CDS.2494 or ERR1204044.contigs.RAST.CDS.1957 or ERR1204044.contigs.RAST.CDS.1537 | -
GLYMETabc: Glycyl-L-methionine transport via ABC system | ATP [cytoplasm] + Glycyl-L-methionine [extracellular] + H2O [cytoplasm] -> ADP [cytoplasm] + Glycyl-L-methionine [cytoplasm] + H+ [cytoplasm] + phosphate [cytoplasm] | several | - | ERR1204044.contigs.RAST.CDS.1334 or ERR1204044.contigs.RAST.CDS.1959 or ERR1204044.contigs.RAST.CDS.479 or ERR1204044.contigs.RAST.CDS.1256 or ERR1204044.contigs.RAST.CDS.2424 or ERR1204044.contigs.RAST.CDS.1541 or ERR1204044.contigs.RAST.CDS.170 or ERR1204044.contigs.RAST.CDS.1961 or ERR1204044.contigs.RAST.CDS.1539 or ERR1204044.contigs.RAST.CDS.1258 or ERR1204044.contigs.RAST.CDS.1958 or ERR1204044.contigs.RAST.CDS.480 or ERR1204044.contigs.RAST.CDS.1540 or ERR1204044.contigs.RAST.CDS.1335 or ERR1204044.contigs.RAST.CDS.1257 or ERR1204044.contigs.RAST.CDS.2496 or ERR1204044.contigs.RAST.CDS.2495 or ERR1204044.contigs.RAST.CDS.1537 or ERR1204044.contigs.RAST.CDS.1957 or ERR1204044.contigs.RAST.CDS.2428 or ERR1204044.contigs.RAST.CDS.906 or ERR1204044.contigs.RAST.CDS.1255 or ERR1204044.contigs.RAST.CDS.1333 or ERR1204044.contigs.RAST.CDS.2494 | -
GLYPHEabc: Glycyl-L-phenylalanine transport via ABC system | ATP [cytoplasm] + Glycylphenylalanine [extracellular] + H2O [cytoplasm] -> ADP [cytoplasm] + Glycylphenylalanine [cytoplasm] + H+ [cytoplasm] + phosphate [cytoplasm] | several | - | ERR1204044.contigs.RAST.CDS.1334 or ERR1204044.contigs.RAST.CDS.479 or ERR1204044.contigs.RAST.CDS.1959 or ERR1204044.contigs.RAST.CDS.1256 or ERR1204044.contigs.RAST.CDS.170 or ERR1204044.contigs.RAST.CDS.2424 or ERR1204044.contigs.RAST.CDS.1541 or ERR1204044.contigs.RAST.CDS.1961 or ERR1204044.contigs.RAST.CDS.1258 or ERR1204044.contigs.RAST.CDS.1539 or ERR1204044.contigs.RAST.CDS.1958 or ERR1204044.contigs.RAST.CDS.480 or ERR1204044.contigs.RAST.CDS.1540 or ERR1204044.contigs.RAST.CDS.1335 or ERR1204044.contigs.RAST.CDS.1257 or ERR1204044.contigs.RAST.CDS.2495 or ERR1204044.contigs.RAST.CDS.2496 or ERR1204044.contigs.RAST.CDS.2428 or ERR1204044.contigs.RAST.CDS.906 or ERR1204044.contigs.RAST.CDS.1255 or ERR1204044.contigs.RAST.CDS.2494 or ERR1204044.contigs.RAST.CDS.1333 or ERR1204044.contigs.RAST.CDS.1537 or ERR1204044.contigs.RAST.CDS.1957 | -
GLYPROabc: Glycyl-L-proline transport via ABC system | ATP [cytoplasm] + Glycylproline [extracellular] + H2O [cytoplasm] -> ADP [cytoplasm] + Glycylproline [cytoplasm] + H+ [cytoplasm] + phosphate [cytoplasm] | several | - | ERR1204044.contigs.RAST.CDS.170 or ERR1204044.contigs.RAST.CDS.1541 or ERR1204044.contigs.RAST.CDS.2424 or ERR1204044.contigs.RAST.CDS.1256 or ERR1204044.contigs.RAST.CDS.479 or ERR1204044.contigs.RAST.CDS.1959 or ERR1204044.contigs.RAST.CDS.1334 or ERR1204044.contigs.RAST.CDS.1258 or ERR1204044.contigs.RAST.CDS.1539 or ERR1204044.contigs.RAST.CDS.1961 or ERR1204044.contigs.RAST.CDS.1257 or ERR1204044.contigs.RAST.CDS.1335 or ERR1204044.contigs.RAST.CDS.1540 or ERR1204044.contigs.RAST.CDS.480 or ERR1204044.contigs.RAST.CDS.1958 or ERR1204044.contigs.RAST.CDS.2495 or ERR1204044.contigs.RAST.CDS.2496 or ERR1204044.contigs.RAST.CDS.2428 or ERR1204044.contigs.RAST.CDS.1255 or ERR1204044.contigs.RAST.CDS.906 or ERR1204044.contigs.RAST.CDS.1333 or ERR1204044.contigs.RAST.CDS.2494 or ERR1204044.contigs.RAST.CDS.1537 or ERR1204044.contigs.RAST.CDS.1957 | -
GLYTYRabc: Glycyl-L-tyrosine transport via ABC system | ATP [cytoplasm] + Glycyl-L-tyrosine [extracellular] + H2O [cytoplasm] -> ADP [cytoplasm] + Glycyl-L-tyrosine [cytoplasm] + H+ [cytoplasm] + phosphate [cytoplasm] | several | - | ERR1204044.contigs.RAST.CDS.1334 or ERR1204044.contigs.RAST.CDS.1959 or ERR1204044.contigs.RAST.CDS.479 or ERR1204044.contigs.RAST.CDS.1256 or ERR1204044.contigs.RAST.CDS.1541 or ERR1204044.contigs.RAST.CDS.2424 or ERR1204044.contigs.RAST.CDS.170 or ERR1204044.contigs.RAST.CDS.1961 or ERR1204044.contigs.RAST.CDS.1539 or ERR1204044.contigs.RAST.CDS.1258 or ERR1204044.contigs.RAST.CDS.1335 or ERR1204044.contigs.RAST.CDS.1257 or ERR1204044.contigs.RAST.CDS.1540 or ERR1204044.contigs.RAST.CDS.480 or ERR1204044.contigs.RAST.CDS.1958 or ERR1204044.contigs.RAST.CDS.2495 or ERR1204044.contigs.RAST.CDS.2496 or ERR1204044.contigs.RAST.CDS.1957 or ERR1204044.contigs.RAST.CDS.1537 or ERR1204044.contigs.RAST.CDS.1333 or ERR1204044.contigs.RAST.CDS.2494 or ERR1204044.contigs.RAST.CDS.906 or ERR1204044.contigs.RAST.CDS.1255 or ERR1204044.contigs.RAST.CDS.2428 | -
GLYt4r: glycine reversible transport via sodium symport | Glycine [extracellular] + Sodium [extracellular] <-> Glycine [cytoplasm] + Sodium [cytoplasm] | several | - | ERR1204044.contigs.RAST.CDS.165 | -
H2Ot: H2O Transport via Diffusion | H2O [extracellular] <-> H2O [cytoplasm] | several | - | - | -
HEMEti: Heme transport via ABC system | ATP [cytoplasm] + H2O [cytoplasm] + Protoheme [extracellular] -> ADP [cytoplasm] + H+ [cytoplasm] + Protoheme [cytoplasm] + phosphate [cytoplasm] | several | 3.6.3.41 | - | -
HG2abc: Mercury (Hg+2) ABC transporter | ATP [cytoplasm] + H2O [cytoplasm] + Hg2+ [cytoplasm] -> ADP [cytoplasm] + H+ [cytoplasm] + Hg2+ [extracellular] + phosphate [cytoplasm] | several | - | ERR1204044.contigs.RAST.CDS.1642 or ERR1204044.contigs.RAST.CDS.2439 or ERR1204044.contigs.RAST.CDS.2308 | -
HYXNt: Hypoxanthine Transport | Hypoxanthine [extracellular] <-> Hypoxanthine [cytoplasm] | several | - | ERR1204044.contigs.RAST.CDS.149 | -
LEUt2r: L-leucine reversible transport via proton symport | H+ [extracellular] + L-leucine [extracellular] <-> H+ [cytoplasm] + L-leucine [cytoplasm] | several | - | - | -
MALTabc: maltose transport via ABC system | ATP [cytoplasm] + H2O [cytoplasm] + Maltose [extracellular] -> ADP [cytoplasm] + H+ [cytoplasm] + Maltose [cytoplasm] + phosphate [cytoplasm] | several | 3.6.3.19 | ((ERR1204044.contigs.RAST.CDS.1196 or ERR1204044.contigs.RAST.CDS.2446 or ERR1204044.contigs.RAST.CDS.1359 or ERR1204044.contigs.RAST.CDS.2005) and (ERR1204044.contigs.RAST.CDS.1360 or ERR1204044.contigs.RAST.CDS.2004) and (ERR1204044.contigs.RAST.CDS.1197 or ERR1204044.contigs.RAST.CDS.1358)) or ERR1204044.contigs.RAST.CDS.3336 | -
MALTpts: maltose transport via PEP:Pyr PTS | Maltose [extracellular] + Phosphoenolpyruvate [cytoplasm] -> Maltose 6-phosphate [cytoplasm] + Pyruvate [cytoplasm] | several | - | unknown gene and ERR1204044.contigs.RAST.CDS.2825 and ERR1204044.contigs.RAST.CDS.1149 and unknown gene | -
MANpts: D-mannose transport via PEP:Pyr PTS | D-Mannose [extracellular] + Phosphoenolpyruvate [cytoplasm] -> D-Mannose 6-phosphate [cytoplasm] + Pyruvate [cytoplasm] | several | - | unknown gene and ERR1204044.contigs.RAST.CDS.1149 and unknown genes and ERR1204044.contigs.RAST.CDS.2825 | -
METALAabc: L-methionyl-L-alanine transport via ABC system | ATP [cytoplasm] + H2O [cytoplasm] + L-methionyl-L-alanine [extracellular] -> ADP [cytoplasm] + H+ [cytoplasm] + L-methionyl-L-alanine [cytoplasm] + phosphate [cytoplasm] | several | - | ERR1204044.contigs.RAST.CDS.1334 or ERR1204044.contigs.RAST.CDS.1959 or ERR1204044.contigs.RAST.CDS.479 or ERR1204044.contigs.RAST.CDS.1256 or ERR1204044.contigs.RAST.CDS.1541 or ERR1204044.contigs.RAST.CDS.2424 or ERR1204044.contigs.RAST.CDS.170 or ERR1204044.contigs.RAST.CDS.1539 or ERR1204044.contigs.RAST.CDS.1258 or ERR1204044.contigs.RAST.CDS.1961 or ERR1204044.contigs.RAST.CDS.1958 or ERR1204044.contigs.RAST.CDS.480 or ERR1204044.contigs.RAST.CDS.1540 or ERR1204044.contigs.RAST.CDS.1257 or ERR1204044.contigs.RAST.CDS.1335 or ERR1204044.contigs.RAST.CDS.2495 or ERR1204044.contigs.RAST.CDS.2496 or ERR1204044.contigs.RAST.CDS.2494 or ERR1204044.contigs.RAST.CDS.1333 or ERR1204044.contigs.RAST.CDS.2428 or ERR1204044.contigs.RAST.CDS.906 or ERR1204044.contigs.RAST.CDS.1255 or ERR1204044.contigs.RAST.CDS.1957 or ERR1204044.contigs.RAST.CDS.1537 | -
METt2r: L-methionine reversible transport via proton symport | H+ [extracellular] + L-methionine [extracellular] <-> H+ [cytoplasm] + L-methionine [cytoplasm] | several | - | - | -
MK7te: Menaquinone secretion (menaquinone 7) | Menaquinone 7 [extracellular] -> Menaquinone 7 [cytoplasm] | several | - | - | -
MNLpts: mannitol transport via PEP:Pyr PTS | D-Mannitol [extracellular] + Phosphoenolpyruvate [cytoplasm] -> D-Mannitol 1-phosphate [cytoplasm] + Pyruvate [cytoplasm] | several | - | ERR1204044.contigs.RAST.CDS.1149 and unknown genes and ERR1204044.contigs.RAST.CDS.2825 | -
MNt2: manganese transport in via proton symport | H+ [extracellular] + Mn2+ [extracellular] -> H+ [cytoplasm] + Mn2+ [cytoplasm] | several | - | - | -
NACt2r: Nicotinic acid transport by proton symport reversible | H+ [cytoplasm] + Nicotinate [cytoplasm] <-> H+ [extracellular] + Nicotinate [extracellular] | several | - | - | -
NAt3_1: Sodium Proton Antiporter (H:Na Is 1:1) | H+ [extracellular] + Sodium [cytoplasm] <-> H+ [cytoplasm] + Sodium [extracellular] | several | - | ERR1204044.contigs.RAST.CDS.1753 or ERR1204044.contigs.RAST.CDS.2177 or ((ERR1204044.contigs.RAST.CDS.1753 or ERR1204044.contigs.RAST.CDS.2177) and unknown gene) | -
NH4tb: Transport of Ammonium ion | Ammonium [extracellular] <-> Ammonium [cytoplasm] | several | 3.2.1.18 | - | -
O2t5i: O2 transport in via diffusion | O2 [extracellular] -> O2 [cytoplasm] | several | - | - | -
PBt: Lead (Pb+2) ABC transporter | ATP [cytoplasm] + H2O [cytoplasm] + Lead [cytoplasm] -> ADP [cytoplasm] + H+ [cytoplasm] + Lead [extracellular] + phosphate [cytoplasm] | several | - | ERR1204044.contigs.RAST.CDS.2308 or ERR1204044.contigs.RAST.CDS.2439 or ERR1204044.contigs.RAST.CDS.1642 | -
PHEt2r: L-phenylalanine reversible transport via proton symport | H+ [extracellular] + L-phenylalanine [extracellular] <-> H+ [cytoplasm] + L-phenylalanine [cytoplasm] | several | - | - | -
PIabc: phosphate transport via ABC system | ATP [cytoplasm] + H2O [cytoplasm] + phosphate [extracellular] -> ADP [cytoplasm] + H+ [cytoplasm] + 2 phosphate [cytoplasm] | several | 3.6.3.27 | (ERR1204044.contigs.RAST.CDS.2896 or ERR1204044.contigs.RAST.CDS.1652) and ERR1204044.contigs.RAST.CDS.1655 and ERR1204044.contigs.RAST.CDS.1653 and ERR1204044.contigs.RAST.CDS.1654 | -
PIt7ir | 3 Sodium [extracellular] + phosphate [extracellular] -> 3 Sodium [cytoplasm] + phosphate [cytoplasm] | several | - | ERR1204044.contigs.RAST.CDS.3065 or ERR1204044.contigs.RAST.CDS.2514 or ERR1204044.contigs.RAST.CDS.1051 | -
PNTOt4: Pantothenate sodium symporter | Sodium [extracellular] + (R)-Pantothenate [extracellular] -> Sodium [cytoplasm] + (R)-Pantothenate [cytoplasm] | several | - | - | -
PROt4r: proline transporter | Sodium [extracellular] + L-proline [extracellular] <-> Sodium [cytoplasm] + L-proline [cytoplasm] | several | - | ERR1204044.contigs.RAST.CDS.1738 | -
PTRCabc: Putrescine-ABC transport | ATP [cytoplasm] + H2O [cytoplasm] + Putrescine [extracellular] -> ADP [cytoplasm] + H+ [cytoplasm] + phosphate [cytoplasm] + Putrescine [cytoplasm] | several | 3.6.3.31 | ERR1204044.contigs.RAST.CDS.372 and ERR1204044.contigs.RAST.CDS.369 and ERR1204044.contigs.RAST.CDS.370 and unknown gene and ERR1204044.contigs.RAST.CDS.371 and unknown genes | -
RIBFLVt2r: riboflavin transport in via proton symport reversible | H+ [extracellular] + Riboflavin [extracellular] <-> H+ [cytoplasm] + Riboflavin [cytoplasm] | several | - | ERR1204044.contigs.RAST.CDS.1135 | -
SALCpts: salicin transport via PEP:Pyr PTS | Phosphoenolpyruvate [cytoplasm] + Salicin [extracellular] -> Pyruvate [cytoplasm] + Salicin 6-phosphate [cytoplasm] | several | - | ERR1204044.contigs.RAST.CDS.2825 and unknown genes and ERR1204044.contigs.RAST.CDS.1149 | -
SBTpts: D sorbitol transport via PEPPyr PTS | Phosphoenolpyruvate [cytoplasm] + D-glucitol [extracellular] -> Pyruvate [cytoplasm] + D-Sorbitol 6-phosphate [cytoplasm] | several | - | ERR1204044.contigs.RAST.CDS.1149 and unknown genes and ERR1204044.contigs.RAST.CDS.2825 and unknown gene | -
SERt2r: L-serine reversible transport via proton symport | H+ [extracellular] + L-serine [extracellular] <-> H+ [cytoplasm] + L-serine [cytoplasm] | several | - | - | -
SHEMEabc: Siroheme transport via ABC system | ATP [cytoplasm] + H2O [cytoplasm] + Siroheme [extracellular] -> ADP [cytoplasm] + H+ [cytoplasm] + phosphate [cytoplasm] + Siroheme [cytoplasm] | several | - | - | -
SO4t2: sulfate transport in via proton symport | H+ [extracellular] + sulfate [extracellular] <-> H+ [cytoplasm] + sulfate [cytoplasm] | several | - | ERR1204044.contigs.RAST.CDS.67 or ERR1204044.contigs.RAST.CDS.2000 | -
SPMDabc: spermidine transport via ABC system | ATP [cytoplasm] + H2O [cytoplasm] + Spermidine [extracellular] -> ADP [cytoplasm] + H+ [cytoplasm] + phosphate [cytoplasm] + Spermidine [cytoplasm] | several | 3.6.3.31 | unknown genes and ERR1204044.contigs.RAST.CDS.371 and ERR1204044.contigs.RAST.CDS.370 and unknown gene and ERR1204044.contigs.RAST.CDS.369 and ERR1204044.contigs.RAST.CDS.372 | -
SUCCt2r: succinate transport via proton symport | H+ [extracellular] + Succinate [extracellular] <-> H+ [cytoplasm] + Succinate [cytoplasm] | several | - | - | -
SUCpts: sucrose transport via PEP:Pyr PTS | Phosphoenolpyruvate [cytoplasm] + Sucrose [extracellular] -> Pyruvate [cytoplasm] + Sucrose 6-phosphate [cytoplasm] | several | 2.7.1.69 | ERR1204044.contigs.RAST.CDS.2825 and unknown genes and ERR1204044.contigs.RAST.CDS.1149 | -
SULabc: sulfate transport via ABC system | ATP [cytoplasm] + H2O [cytoplasm] + sulfate [extracellular] -> ADP [cytoplasm] + H+ [cytoplasm] + phosphate [cytoplasm] + sulfate [cytoplasm] | several | 3.6.3.25 | ERR1204044.contigs.RAST.CDS.2685 and unknown genes | -
THMt3: Thiamine Transport in via Proton Antiport | H+ [cytoplasm] + Thiamin [extracellular] <-> H+ [extracellular] + Thiamin [cytoplasm] | several | - | - | -
TREpts: trehalose transport via PEP:Pyr PTS | Phosphoenolpyruvate [cytoplasm] + Trehalose [extracellular] -> Pyruvate [cytoplasm] + alpha,alpha-Trehalose 6-phosphate [cytoplasm] | several | 2.7.1.69 | unknown gene and ERR1204044.contigs.RAST.CDS.1149 and unknown gene and ERR1204044.contigs.RAST.CDS.2825 | -
TSULabc: thiosulfate transport via ABC system | ATP [cytoplasm] + H2O [cytoplasm] + thiosulfate(2-) [extracellular] -> ADP [cytoplasm] + H+ [cytoplasm] + phosphate [cytoplasm] + thiosulfate(2-) [cytoplasm] | several | 3.6.3.25 | ERR1204044.contigs.RAST.CDS.2685 | -
TYRt2r: L-tyrosine reversible transport via proton symport | H+ [extracellular] + L-tyrosine [extracellular] <-> H+ [cytoplasm] + L-tyrosine [cytoplasm] | several | - | - | -
URAt2: uracil transport in via proton symport | H+ [extracellular] + uracil [extracellular] -> H+ [cytoplasm] + uracil [cytoplasm] | several | - | ERR1204044.contigs.RAST.CDS.3002 | -
XANt2: xanthine transport in via proton symport | H+ [extracellular] + Xanthine [extracellular] -> H+ [cytoplasm] + Xanthine [cytoplasm] | several | - | ERR1204044.contigs.RAST.CDS.2948 | -
XYLt: D-Xylose Reversible Transport | aldehydo-D-xylose [extracellular] <-> aldehydo-D-xylose [cytoplasm] | several | - | ERR1204044.contigs.RAST.CDS.965 or ERR1204044.contigs.RAST.CDS.744 | -
r1144: Major Facilitator (Mfs) Tcdb:2.A.18.6.3 | L-glutamate [extracellular] + Sodium [extracellular] -> L-glutamate [cytoplasm] + Sodium [cytoplasm] | several | - | ERR1204044.contigs.RAST.CDS.1913 or ERR1204044.contigs.RAST.CDS.1969 | -
r2137: Major Facilitator(MFS) TCDB:2.A.1.14.6 | Chloride [extracellular] <-> Chloride [cytoplasm] | several | - | ERR1204044.contigs.RAST.CDS.1910 or ERR1204044.contigs.RAST.CDS.1316 | -
Cuabc: Copper transport via ABC system | ATP [cytoplasm] + Cu2+ [extracellular] + H2O [cytoplasm] -> ADP [cytoplasm] + Cu2+ [cytoplasm] + H+ [cytoplasm] + phosphate [cytoplasm] | several | 3.6.3.4 | ERR1204044.contigs.RAST.CDS.2308 or ERR1204044.contigs.RAST.CDS.2439 or ERR1204044.contigs.RAST.CDS.1642 | -
Cut1: Copper export via ATPase | ATP [cytoplasm] + Cu2+ [cytoplasm] + H2O [cytoplasm] -> ADP [cytoplasm] + Cu2+ [extracellular] + H+ [cytoplasm] + phosphate [cytoplasm] | several | 3.6.3, 3.6.3.4 | ERR1204044.contigs.RAST.CDS.2439 or ERR1204044.contigs.RAST.CDS.1642 or ERR1204044.contigs.RAST.CDS.2308 | -
MG2abc: magnesium transport via ABC system | ATP [cytoplasm] + H2O [cytoplasm] + magnesium [extracellular] -> ADP [cytoplasm] + H+ [cytoplasm] + magnesium [cytoplasm] + phosphate [cytoplasm] | several | 3.6.3.2 | - | -
MGt5: magnesium transport in/out via permease (no H+) | magnesium [cytoplasm] <-> magnesium [extracellular] | several | - | ERR1204044.contigs.RAST.CDS.1687 or ERR1204044.contigs.RAST.CDS.1743 | -